# PGSC0003DMG400010075 targets

Organism: Solanum tuberosum
Source: PlantRegMap
Method: promoter motif matches that lie in conserved elements or pass the FunTFBS conservation filter

Targets with a functional binding site (FunTFBS) (106):
PGSC0003DMG400019566, PGSC0003DMG400029090, PGSC0003DMG400036596, PGSC0003DMG400010337, PGSC0003DMG400024880, PGSC0003DMG400017542, PGSC0003DMG400038508, PGSC0003DMG400009472, PGSC0003DMG402012433, PGSC0003DMG400022201, PGSC0003DMG400021286, PGSC0003DMG400027102, PGSC0003DMG400008660, PGSC0003DMG401030580, PGSC0003DMG400005619, PGSC0003DMG400024773, PGSC0003DMG400008193, PGSC0003DMG400004044, PGSC0003DMG400022270, PGSC0003DMG400029721, PGSC0003DMG400013381, PGSC0003DMG400044695, PGSC0003DMG400007195, PGSC0003DMG400018624, PGSC0003DMG400007383,
PGSC0003DMG400027464, PGSC0003DMG400027946, PGSC0003DMG400001950, PGSC0003DMG400028815, PGSC0003DMG400007960, PGSC0003DMG400031075, PGSC0003DMG400009043, PGSC0003DMG400020203, PGSC0003DMG400005352, PGSC0003DMG400029706, PGSC0003DMG400009302, PGSC0003DMG400024747, PGSC0003DMG400028347, PGSC0003DMG400028323, PGSC0003DMG400006995, PGSC0003DMG400016196, PGSC0003DMG400020347, PGSC0003DMG400030391, PGSC0003DMG400009026, PGSC0003DMG400003181, PGSC0003DMG400011344, PGSC0003DMG400013265, PGSC0003DMG400023774, PGSC0003DMG400020471, PGSC0003DMG402004755,
PGSC0003DMG400027249, PGSC0003DMG400044627, PGSC0003DMG400008506, PGSC0003DMG400017350, SS16, PGSC0003DMG400029660, PGSC0003DMG400013819, PGSC0003DMG400016467, PGSC0003DMG400011944, PGSC0003DMG400037247, PGSC0003DMG400037297, PGSC0003DMG400022490, PGSC0003DMG400027984, PGSC0003DMG400008014, PGSC0003DMG400011432, PGSC0003DMG400005088, PGSC0003DMG400028154, PGSC0003DMG400026249, PGSC0003DMG400000001, PGSC0003DMG400031290, PGSC0003DMG400046310, PGSC0003DMG400044866, PGSC0003DMG400039274, PGSC0003DMG400028746, PGSC0003DMG400007343,
PGSC0003DMG400041703, PGSC0003DMG400029722, PGSC0003DMG400008569, PGSC0003DMG400020589, PGSC0003DMG400043749, PGSC0003DMG400004151, PGSC0003DMG400012991, PGSC0003DMG400005172, PGSC0003DMG400015113, PGSC0003DMG400012447, PGSC0003DMG400033349, POTH15, PGSC0003DMG400009698, PGSC0003DMG400015898, PGSC0003DMG400022359, PGSC0003DMG400031211, PGSC0003DMG402006167, PGSC0003DMG400039357, PGSC0003DMG400017625, PGSC0003DMG400013037, PGSC0003DMG401006791, PGSC0003DMG400006642, PGSC0003DMG401004569, PGSC0003DMG401019999, PGSC0003DMG400032103,
PGSC0003DMG400034307, PGSC0003DMG400006129, PGSC0003DMG400002792, PGSC0003DMG400002537, PGSC0003DMG400029728, PGSC0003DMG400012328

Targets with a motif in a conserved element (501):
PGSC0003DMG400008377, PGSC0003DMG400006520, PGSC0003DMG400014447, PGSC0003DMG400013198, PGSC0003DMG400010059, PGSC0003DMG402000097, PGSC0003DMG402023061, PGSC0003DMG402023000, PGSC0003DMG400001505, PGSC0003DMG400000597, PGSC0003DMG400000915, PGSC0003DMG400017665, PGSC0003DMG400021399, PGSC0003DMG400014685, PGSC0003DMG400014780, PGSC0003DMG400022474, PGSC0003DMG400020614, PGSC0003DMG400013939, PGSC0003DMG400009374, PGSC0003DMG400000928, PGSC0003DMG400024984, PGSC0003DMG400032817, PGSC0003DMG401023504, PGSC0003DMG400024401, PGSC0003DMG400007823,
PGSC0003DMG400028775, PGSC0003DMG400022669, PGSC0003DMG400022676, PGSC0003DMG400027446, PGSC0003DMG400028961, PGSC0003DMG400012249, PGSC0003DMG400042498, PGSC0003DMG400027837, PGSC0003DMG400011057, PGSC0003DMG400031792, PGSC0003DMG400004595, PGSC0003DMG401027859, PGSC0003DMG400028288, PGSC0003DMG400028582, PGSC0003DMG400008824, PGSC0003DMG400002073, PGSC0003DMG400001325, PGSC0003DMG400018551, PGSC0003DMG400026215, PGSC0003DMG400019727, PGSC0003DMG400005651, PGSC0003DMG400027269, PGSC0003DMG400032801, PGSC0003DMG400006280, PGSC0003DMG400018548,
PGSC0003DMG400013791, PGSC0003DMG400026413, PGSC0003DMG400014878, PGSC0003DMG400007174, PGSC0003DMG400021198, PGSC0003DMG400029328, PGSC0003DMG400025757, PGSC0003DMG400015302, PGSC0003DMG400020365, PGSC0003DMG400030837, PGSC0003DMG401017656, PGSC0003DMG400008123, PGSC0003DMG400012653, PGSC0003DMG400027362, PGSC0003DMG400023990, PGSC0003DMG400022271, PGSC0003DMG400020490, PGSC0003DMG400011051, PGSC0003DMG400008437, PGSC0003DMG400005807, PGSC0003DMG400008989, PGSC0003DMG400009208, PGSC0003DMG400010010, PGSC0003DMG400025176, PGSC0003DMG400030406,
PGSC0003DMG400000638, PGSC0003DMG400024558, PGSC0003DMG400015927, PGSC0003DMG400032149, PGSC0003DMG400007183, PGSC0003DMG400024248, PGSC0003DMG400018239, PGSC0003DMG400009418, PGSC0003DMG400031335, rpoA, PGSC0003DMG400028446, PGSC0003DMG400018528, PGSC0003DMG402005821, PGSC0003DMG400010542, PGSC0003DMG400005604, PGSC0003DMG400012242, PGSC0003DMG400027653, PGSC0003DMG400003271, PGSC0003DMG400029787, PGSC0003DMG400016590, PGSC0003DMG400016884, PGSC0003DMG400044241, PGSC0003DMG400007947, PGSC0003DMG402016214, PGSC0003DMG400005928,
PGSC0003DMG400000422, PGSC0003DMG400010080, PGSC0003DMG400008224, PGSC0003DMG400013415, PGSC0003DMG400009605, PGSC0003DMG400004511, PGSC0003DMG400031235, PGSC0003DMG400029939, PGSC0003DMG400008222, PGSC0003DMG400006867, PGSC0003DMG400006623, PGSC0003DMG400023770, PGSC0003DMG400022247, PGSC0003DMG400028378, PGSC0003DMG402014218, PGSC0003DMG400015482, PGSC0003DMG402031089, PGSC0003DMG400026801, PGSC0003DMG400008297, PGSC0003DMG400012431, PGSC0003DMG400008298, PGSC0003DMG400017398, PGSC0003DMG400004459, PGSC0003DMG400017856, PGSC0003DMG400020114,
PGSC0003DMG400017172, PGSC0003DMG400022709, PGSC0003DMG400024844, PGSC0003DMG400046241, PGSC0003DMG400014279, PGSC0003DMG400013329, PGSC0003DMG400006116, PGSC0003DMG400016161, PGSC0003DMG401014197, PGSC0003DMG400016833, PGSC0003DMG400044629, PGSC0003DMG400019139, PGSC0003DMG400024465, PGSC0003DMG402017380, PGSC0003DMG400031168, PGSC0003DMG400003126, PGSC0003DMG400023669, PGSC0003DMG400030900, PGSC0003DMG400027005, PGSC0003DMG400017474, PGSC0003DMG400013276, PGSC0003DMG400021107, PGSC0003DMG401014044, PGSC0003DMG400040776, PGSC0003DMG400001498,
PGSC0003DMG402001978, PGSC0003DMG400016603, PGSC0003DMG400031864, PGSC0003DMG400008388, PGSC0003DMG400017053, PGSC0003DMG403013782, PGSC0003DMG400007517, PGSC0003DMG400000955, PGSC0003DMG400004493, PGSC0003DMG400013292, PGSC0003DMG400007731, PGSC0003DMG400012295, PGSC0003DMG400013752, PGSC0003DMG400014236, PGSC0003DMG400040429, PGSC0003DMG400038188, PGSC0003DMG400001593, PGSC0003DMG400026666, PGSC0003DMG400018382, PGSC0003DMG400002824, PGSC0003DMG402007209, PGSC0003DMG400020996, PGSC0003DMG400018224, PGSC0003DMG400004086, PGSC0003DMG402015451,
PGSC0003DMG400018541, PGSC0003DMG400024249, PGSC0003DMG400003806, PGSC0003DMG400007964, PGSC0003DMG400003422, PGSC0003DMG400022551, PGSC0003DMG400030942, PGSC0003DMG400038752, PGSC0003DMG400001712, PGSC0003DMG401002532, PGSC0003DMG401000554, PGSC0003DMG400043599, PGSC0003DMG400006006, PGSC0003DMG400007946, PGSC0003DMG400016053, PGSC0003DMG400026460, PGSC0003DMG400027752, PGSC0003DMG401015669, PGSC0003DMG400004992, PGSC0003DMG400000280, PGSC0003DMG400000326, PGSC0003DMG400002965, PGSC0003DMG400010715, PGSC0003DMG400019656, PGSC0003DMG400015406,
PGSC0003DMG400029294, PGSC0003DMG400024974, PGSC0003DMG400013354, PGSC0003DMG400012251, PGSC0003DMG400015167, PGSC0003DMG400028882, PGSC0003DMG400027781, PGSC0003DMG400006311, PGSC0003DMG400008152, PGSC0003DMG400012320, PGSC0003DMG400028362, PGSC0003DMG400022139, PGSC0003DMG400038469, PGSC0003DMG400028327, PGSC0003DMG400001796, PGSC0003DMG400000441, PGSC0003DMG400015441, BBR/BPC1, PGSC0003DMG400041998, PGSC0003DMG400021670, PGSC0003DMG400007569, PGSC0003DMG400008539, PGSC0003DMG400019898, PGSC0003DMG400010173, PGSC0003DMG400024621,
PGSC0003DMG400010523, PGSC0003DMG400008703, PGSC0003DMG400021294, PGSC0003DMG400028744, PGSC0003DMG400012655, PGSC0003DMG400002870, PGSC0003DMG400019447, PGSC0003DMG402027859, PGSC0003DMG400047213, PGSC0003DMG400001897, PGSC0003DMG400017163, PGSC0003DMG400020591, PGSC0003DMG400001443, PGSC0003DMG400031124, PGSC0003DMG400007382, PGSC0003DMG400023694, PGSC0003DMG400024890, PGSC0003DMG400010773, PGSC0003DMG400027681, PGSC0003DMG400012969, PGSC0003DMG400014621, PGSC0003DMG400024516, PGSC0003DMG400032110, PGSC0003DMG400006187, PGSC0003DMG400023557,
rps19, PGSC0003DMG400012012, PGSC0003DMG400014030, PGSC0003DMG400028377, PGSC0003DMG400019702, PGSC0003DMG400008829, PGSC0003DMG400008468, PGSC0003DMG400019155, PGSC0003DMG400012011, PGSC0003DMG401017733, PGSC0003DMG400043768, PGSC0003DMG400009934, PGSC0003DMG400018176, PGSC0003DMG400023719, PGSC0003DMG400028451, PGSC0003DMG400007809, PGSC0003DMG400002921, PGSC0003DMG400007095, PGSC0003DMG400012882, PGSC0003DMG401024252, PGSC0003DMG402028933, PGSC0003DMG400004916, PGSC0003DMG400035714, PGSC0003DMG400017991, PGSC0003DMG400016813,
PGSC0003DMG400007365, PGSC0003DMG400027517, PGSC0003DMG400017976, PGSC0003DMG400033565, PGSC0003DMG400026420, PGSC0003DMG400022264, PGSC0003DMG400000823, PGSC0003DMG400000211, PGSC0003DMG400017655, PGSC0003DMG400028426, PGSC0003DMG400022084, PGSC0003DMG400014250, PGSC0003DMG400030649, PGSC0003DMG400024576, PGSC0003DMG400024911, PGSC0003DMG400016821, PGSC0003DMG400030904, PGSC0003DMG400028462, PGSC0003DMG402009929, PGSC0003DMG400004636, PGSC0003DMG400003534, PGSC0003DMG400006588, PGSC0003DMG400003580, PGSC0003DMG400022653, PGSC0003DMG400024554,
PGSC0003DMG400028887, PGSC0003DMG400017110, PGSC0003DMG401000029, PGSC0003DMG400021274, PGSC0003DMG400009972, PGSC0003DMG402024469, PGSC0003DMG400043962, PGSC0003DMG400028375, PGSC0003DMG400012223, PGSC0003DMG400018506, PGSC0003DMG400004146, PGSC0003DMG401012477, PGSC0003DMG401029274, PGSC0003DMG400033649, PGSC0003DMG400017295, PGSC0003DMG400030625, PGSC0003DMG400020154, PGSC0003DMG400001382, PGSC0003DMG402024549, PGSC0003DMG400000583, PGSC0003DMG400031049, PGSC0003DMG400018550, PGSC0003DMG400028544, PGSC0003DMG402017663, PGSC0003DMG400022244,
PGSC0003DMG400018626, PGSC0003DMG400039622, PGSC0003DMG400012195, PGSC0003DMG400002153, PGSC0003DMG400006988, PGSC0003DMG400009109, PGSC0003DMG400035595, PGSC0003DMG400017494, PGSC0003DMG400014479, PGSC0003DMG400004077, PGSC0003DMG400040881, PGSC0003DMG400010746, PGSC0003DMG400001652, PGSC0003DMG400023675, PGSC0003DMG400013670, PGSC0003DMG400017539, PGSC0003DMG400003164, PGSC0003DMG400016830, PGSC0003DMG400030582, PGSC0003DMG400013348, PGSC0003DMG400015853, PGSC0003DMG400003521, PGSC0003DMG400015547, PGSC0003DMG400044436, PGSC0003DMG401001693,
PGSC0003DMG400009563, ndhI, PGSC0003DMG400004205, PGSC0003DMG401015244, PGSC0003DMG400010379, PGSC0003DMG400022454, PGSC0003DMG400000293, PGSC0003DMG400021241, PGSC0003DMG401000463, PGSC0003DMG400032800, PGSC0003DMG400014310, PGSC0003DMG400019575, PGSC0003DMG400002161, PGSC0003DMG400008309, PGSC0003DMG400007813, PGSC0003DMG401013630, PGSC0003DMG400005154, PGSC0003DMG400013493, PGSC0003DMG400021409, PGSC0003DMG400015372, PGSC0003DMG401007052, PGSC0003DMG400022704, PGSC0003DMG400000572, PGSC0003DMG400012407, PGSC0003DMG400017461,
PGSC0003DMG400029356, PGSC0003DMG400018644, PGSC0003DMG402019457, PGSC0003DMG400030907, PGSC0003DMG400041230, PGSC0003DMG400016913, PGSC0003DMG400027247, PGSC0003DMG400003447, PGSC0003DMG400012215, PGSC0003DMG403007553, PGSC0003DMG400032137, PGSC0003DMG400005750, PGSC0003DMG400015104, PGSC0003DMG400023004, PGSC0003DMG400030993, PGSC0003DMG401011679, PGSC0003DMG400016317, PGSC0003DMG400023518, PGSC0003DMG400020414, PGSC0003DMG400018468, PGSC0003DMG400027861, PGSC0003DMG400026300, PGSC0003DMG400003920, PGSC0003DMG400044318, PGSC0003DMG400030348,
PGSC0003DMG400013416, PGSC0003DMG400005292, PGSC0003DMG400008578, PGSC0003DMG400015180, PGSC0003DMG402008996, PGSC0003DMG400009882, PGSC0003DMG400001760, PGSC0003DMG400031772, PGSC0003DMG400031761, PGSC0003DMG400022154, PGSC0003DMG400001118, PGSC0003DMG400012098, PGSC0003DMG400022955, PGSC0003DMG400026858, PGSC0003DMG400021400, PGSC0003DMG401023433, PGSC0003DMG400012303, PGSC0003DMG400020351, PGSC0003DMG400012603, PGSC0003DMG400030629, PGSC0003DMG400019622, PGSC0003DMG402031302, PGSC0003DMG400005958, PGSC0003DMG400017678, PGSC0003DMG400023050,
PGSC0003DMG400010253, PGSC0003DMG400024772, PGSC0003DMG400001545, PGSC0003DMG400039680, PGSC0003DMG400012432, PGSC0003DMG400036067, PGSC0003DMG400026578, PGSC0003DMG400021287, PGSC0003DMG400016841, PGSC0003DMG400029000, PGSC0003DMG401021901, PGSC0003DMG400002728, PGSC0003DMG400009918, PGSC0003DMG400008065, PGSC0003DMG400021678, PGSC0003DMG400019351, PGSC0003DMG400000809, CKX3, PGSC0003DMG400029146, PGSC0003DMG400022034, PGSC0003DMG400017812, PGSC0003DMG400012944, PGSC0003DMG400008907, PGSC0003DMG401034099, PGSC0003DMG400020166,
PGSC0003DMG400002370, PGSC0003DMG400018845, PGSC0003DMG400009989, PGSC0003DMG400021609, PGSC0003DMG400019518, PGSC0003DMG400029832, PGSC0003DMG400002759, PGSC0003DMG400011726, PGSC0003DMG400018472, PGSC0003DMG400009213, PGSC0003DMG400000345, PGSC0003DMG400007537, PGSC0003DMG400017027, PGSC0003DMG400032108, PGSC0003DMG402014680, PGSC0003DMG400002779, PGSC0003DMG400012878, PGSC0003DMG400019669, PGSC0003DMG400018727, PGSC0003DMG400005963, PGSC0003DMG400034688, PGSC0003DMG400000040, PGSC0003DMG400015504, PGSC0003DMG400004735, PGSC0003DMG400006807,
PGSC0003DMG400029325, PGSC0003DMG400036508, PGSC0003DMG400000502, PGSC0003DMG400007889, PGSC0003DMG400015059, PGSC0003DMG400004763, PGSC0003DMG400019489, PGSC0003DMG400014198, PGSC0003DMG400016236, PGSC0003DMG400017041, PGSC0003DMG400028915, PGSC0003DMG400012688, PGSC0003DMG400041960, PGSC0003DMG400029779, PGSC0003DMG400015229, PGSC0003DMG400026035, PGSC0003DMG401024222, PGSC0003DMG400021273, PGSC0003DMG400018922, PGSC0003DMG400010095, PGSC0003DMG400020431, PGSC0003DMG402021429, PGSC0003DMG400023084, PGSC0003DMG400009995, PGSC0003DMG400011185,
PGSC0003DMG400001909
